Urea degradation in Elstera litoralis

Class: Nitrogen metabolism. Proteins placed by automatic annotation (unreviewed entries).

Sub-pathway: CO(2) and NH(3) from urea (urease route)
Step 1 of 1: urease (EC 3.5.1.5). Genes: ureA (VZ95_00245, A0A0F3IWZ0), ureC (VZ95_00235, A0A0F3IXA2)
  urea + 2 H2O + H(+) = hydrogencarbonate + 2 NH4(+) [RHEA:20557]
